Sphingolipid metabolism in Exophiala spinifera

Class: Lipid metabolism. Proteins placed by automatic annotation (unreviewed entries).

Member: sphingolipid 4-desaturase (EC 1.14.19.17). Genes: PV08_09928 (A0A0D2B222)
  an N-acylsphinganine + 2 Fe(II)-[cytochrome b5] + O2 + 2 H(+) = an N-acylsphing-4-enine + 2 Fe(III)-[cytochrome b5] + 2 H2O [RHEA:46544]
Other members. Genes: PV08_09477 (A0A0D1YB95), PV08_10288 (A0A0D2BI12)
